One subsystem of EMBL GEMs Legionella brunensis ATCC 43878, a genome-scale metabolic model of Legionella brunensis ATCC 43878: 40 reactions and 35 genes.
The model file names no subsystems; reactions are grouped by the subsystem or pathway that their identifiers have in BiGG, VMH, KEGG or MetaCyc, so a group may be only a fragment of its pathway.

1. L-arabinose transport via proton symport
   L-Arabinose [extracellular space] + H+ [extracellular space] <=> L-Arabinose [cytosol] + H+ [cytosol]
   Genes: WP_058440976.1

2. L aspartate reversible transport via proton symport
   L-Aspartate [extracellular space] + H+ [extracellular space] <=> L-Aspartate [cytosol] + H+ [cytosol]
   Genes: WP_058441723.1

3. Calcium efflux  via ABC system, EC 3.6.3, 3.6.3.8
   ATP [cytosol] + Calcium [cytosol] + H2O [cytosol] => ADP [cytosol] + H+ [cytosol] + Phosphate [cytosol] + Calcium [extracellular space]
   Genes: WP_058441818.1

4. Cadmium transport out via ABC system, EC 3.6.3.46
   ATP [cytosol] + Cadmium [cytosol] + H2O [cytosol] => ADP [cytosol] + H+ [cytosol] + Phosphate [cytosol] + Cadmium [extracellular space]
   Genes: WP_058440597.1

5. Cadminum transport out via antiport
   Cadmium [cytosol] + H+ [extracellular space] + Potassium [extracellular space] => H+ [cytosol] + Potassium [cytosol] + Cadmium [extracellular space]
   Genes: WP_058440997.1

6. Choline transport via ABC system
   ATP [cytosol] + H2O [cytosol] + Choline [extracellular space] => ADP [cytosol] + Choline [cytosol] + H+ [cytosol] + Phosphate [cytosol]
   Genes: WP_058441427.1 and WP_058441428.1

7. Citrulline reversible transport via proton symport
   H+ [extracellular space] + L-Citrulline [extracellular space] <=> L-Citrulline [cytosol] + H+ [cytosol]

8. L-carnitine transport via ABC system
   ATP [cytosol] + H2O [cytosol] + L-Carnitine [extracellular space] => ADP [cytosol] + L-Carnitine [cytosol] + H+ [cytosol] + Phosphate [cytosol]
   Genes: WP_058441427.1 and WP_058441428.1

9. Copper export via ATPase, EC 3.6.3.4
   ATP [cytosol] + Cu2+ [cytosol] + H2O [cytosol] => ADP [cytosol] + H+ [cytosol] + Phosphate [cytosol] + Cu2+ [extracellular space]
   Genes: WP_058440597.1 or WP_058442411.1

10. Iron (II) transport via ABC system
   ATP [cytosol] + H2O [cytosol] + Fe2+ [extracellular space] => ADP [cytosol] + Fe2+ [cytosol] + H+ [cytosol] + Phosphate [cytosol]
   Genes: WP_058442901.1

11. D galactose transport in via proton symport
   D-Galactose [extracellular space] + H+ [extracellular space] => D-Galactose [cytosol] + H+ [cytosol]
   Genes: WP_058440686.1

12. D-galacturonate transport via proton symport, reversible
   D-Galacturonate [extracellular space] + H+ [extracellular space] <=> D-Galacturonate [cytosol] + H+ [cytosol]
   Genes: WP_058440590.1 or WP_058442881.1

13. D-glucuronate transport via proton symport, reversible
   D-Glucuronate [extracellular space] + H+ [extracellular space] <=> D-Glucuronate [cytosol] + H+ [cytosol]
   Genes: WP_058440590.1 or WP_058442881.1

14. L-glutamate transport via ABC system, EC 3.6.3.21
   ATP [cytosol] + H2O [cytosol] + L-Glutamate [extracellular space] => ADP [cytosol] + L-Glutamate [cytosol] + H+ [cytosol] + Phosphate [cytosol]
   Genes: WP_058441723.1 and WP_058442723.1

15. L glutamate transport via proton symport  reversible
   L-Glutamate [extracellular space] + H+ [extracellular space] <=> L-Glutamate [cytosol] + H+ [cytosol]
   Genes: WP_058440699.1 or WP_058441723.1

16. Na+/glutamate symport
   L-Glutamate [extracellular space] + Sodium [extracellular space] => L-Glutamate [cytosol] + Sodium [cytosol]
   Genes: WP_058440699.1

17. Glycerol 3 phosphate transport in via proton symport
   Glycerol 3-phosphate [extracellular space] + H+ [extracellular space] => Glycerol 3-phosphate [cytosol] + H+ [cytosol]
   Genes: WP_058442432.1

18. Glycine betaine transport via ABC system
   ATP [cytosol] + H2O [cytosol] + Glycine betaine [extracellular space] => ADP [cytosol] + Glycine betaine [cytosol] + H+ [cytosol] + Phosphate [cytosol]
   Genes: WP_058441427.1 and WP_058441428.1

19. Glycine betaine transport via proton symport, reversible
   Glycine betaine [extracellular space] + H+ [extracellular space] <=> Glycine betaine [cytosol] + H+ [cytosol]

20. Sn-Glycerol 3-phosphate transport via ABC system, EC 3.6.3.20
   ATP [cytosol] + H2O [cytosol] + Glycerol 3-phosphate [extracellular space] => ADP [cytosol] + Glycerol 3-phosphate [cytosol] + H+ [cytosol] + Phosphate [cytosol]
   Genes: WP_058440551.1 and WP_058440552.1 and WP_058440553.1 and WP_058442002.1

21. Hexadecanoate transport via proton symport
   H+ [periplasm] + Hexadecanoate (n-C16:0) [periplasm] => H+ [cytosol] + Hexadecanoate (n-C16:0) [cytosol]
   Genes: WP_058440488.1

22. L histidine reversible transport via proton symport
   H+ [extracellular space] + L-Histidine [extracellular space] <=> H+ [cytosol] + L-Histidine [cytosol]
   Genes: WP_058441484.1

23. L isoleucine reversible transport via proton symport
   H+ [extracellular space] + L-Isoleucine [extracellular space] <=> H+ [cytosol] + L-Isoleucine [cytosol]
   Genes: WP_058442985.1

24. Inositol transport in via proton symport
   H+ [extracellular space] + Myo-Inositol [extracellular space] <=> H+ [cytosol] + Myo-Inositol [cytosol]
   Genes: WP_058440686.1

25. Potassium ABC transporter, EC 3.6.3.12
   ATP [cytosol] + H2O [cytosol] + Potassium [extracellular space] => ADP [cytosol] + H+ [cytosol] + Potassium [cytosol] + Phosphate [cytosol]
   Genes: WP_058440937.1 and WP_058440938.1 and WP_058440939.1

26. L leucine reversible transport via proton symport
   H+ [extracellular space] + L-Leucine [extracellular space] <=> H+ [cytosol] + L-Leucine [cytosol]
   Genes: WP_058442985.1

27. L-methionine transport via ABC system
   ATP [cytosol] + H2O [cytosol] + L-Methionine [extracellular space] => ADP [cytosol] + H+ [cytosol] + L-Methionine [cytosol] + Phosphate [cytosol]
   Genes: WP_058441166.1 and WP_058441167.1 and WP_065235425.1

28. Magnesium transport in/out via permease (no H+)
   Magnesium [extracellular space] => Magnesium [cytosol]
   Genes: WP_058442765.1 or WP_058443205.1

29. Sodium proton antiporter (H:NA is 2)
   Sodium [cytosol] + 2 H+ [extracellular space] => 2 H+ [cytosol] + Sodium [extracellular space]
   Genes: WP_058441058.1

30. Nickel transport via ABC system, EC 3.6.3.24
   ATP [cytosol] + H2O [cytosol] + Nickel [extracellular space] => ADP [cytosol] + H+ [cytosol] + Nickel [cytosol] + Phosphate [cytosol]
   Genes: WP_058440856.1

31. L-proline transport via ABC system
   ATP [cytosol] + H2O [cytosol] + L-Proline [extracellular space] => ADP [cytosol] + H+ [cytosol] + Phosphate [cytosol] + L-Proline [cytosol]
   Genes: WP_058441427.1 and WP_058441428.1

32. L serine reversible transport via proton symport
   H+ [extracellular space] + L-Serine [extracellular space] <=> H+ [cytosol] + L-Serine [cytosol]
   Genes: WP_058440862.1

33. Sulfate transport in via proton symport
   H+ [extracellular space] + Sulfate [extracellular space] => H+ [cytosol] + Sulfate [cytosol]
   Genes: WP_058440195.1

34. Spermidine transport via ABC system, EC 3.6.3.31
   ATP [cytosol] + H2O [cytosol] + Spermidine [extracellular space] => ADP [cytosol] + H+ [cytosol] + Phosphate [cytosol] + Spermidine [cytosol]

35. Sulfur diffusion
   Sulfur [extracellular space] <=> Sulfur [cytosol]
   Genes: none (spontaneous)

36. L threonine reversible transport via proton symport
   H+ [extracellular space] + L-Threonine [extracellular space] <=> H+ [cytosol] + L-Threonine [cytosol]

37. Trehalose transport via PEP:Pyr PTS, EC 2.7.1.69
   Phosphoenolpyruvate [cytosol] + Trehalose [extracellular space] => Pyruvate [cytosol] + Alpha,alpha'-Trehalose 6-phosphate [cytosol]

38. L tyrosine reversible transport via proton symport
   H+ [extracellular space] + L-Tyrosine [extracellular space] <=> H+ [cytosol] + L-Tyrosine [cytosol]
   Genes: WP_058440184.1

39. L valine reversible transport via proton symport
   H+ [extracellular space] + L-Valine [extracellular space] <=> H+ [cytosol] + L-Valine [cytosol]
   Genes: WP_058442985.1

40. Zinc transport out via antiport
   Zinc [cytosol] + H+ [extracellular space] + Potassium [extracellular space] => H+ [cytosol] + Potassium [cytosol] + Zinc [extracellular space]
   Genes: WP_058440997.1

Subsystem: Transport